Hexose metabolism in Rhodnius prolixus

Class: Carbohydrate metabolism. Proteins placed by automatic annotation (unreviewed entries).

Member: aldose 1-epimerase (EC 5.1.3.3). Genes: R4FLV4
  alpha-D-glucose = beta-D-glucose [RHEA:10264]
  alpha-D-galactose = beta-D-galactose [RHEA:28675]
Member: hexokinase (EC 2.7.1.1); glucokinase (EC 2.7.1.2). Genes: RPRC003961 (T1HIT8), RPRC012174 (T1I7A2)
  D-glucose + ATP = D-glucose 6-phosphate + ADP + H(+) [RHEA:17825]
  a D-hexose + ATP = a D-hexose 6-phosphate + ADP + H(+) [RHEA:22740]
  D-fructose + ATP = D-fructose 6-phosphate + ADP + H(+) [RHEA:16125]
Member: hexokinase (EC 2.7.1.1); glucokinase (EC 2.7.1.2). Genes: R4FQX9
  D-glucose + ATP = D-glucose 6-phosphate + ADP + H(+) [RHEA:17825]
  a D-hexose + ATP = a D-hexose 6-phosphate + ADP + H(+) [RHEA:22740]
  D-fructose + ATP = D-fructose 6-phosphate + ADP + H(+) [RHEA:16125]
  D-mannose + ATP = D-mannose 6-phosphate + ADP + H(+) [RHEA:11028]
Other members. Genes: RPRC002859 (T1HFN7)
